A KEGG organism pathway
Organism: Streptomyces fagopyri (Prokaryotes > Bacteria > Actinomycetota > Streptomyces)
The steps and any description are KEGG's general ones. This genome's genes are matched to them by orthology.
Only part of this genome's gene assignments is listed here.

Reaction sequence 1:
1) L-Aspartate => 4-Phospho-L-aspartate. ATP + L-Aspartate <=> ADP + 4-Phospho-L-aspartate (R00480, EC 2.7.2.4). Catalysed by aspartate kinase: GFH48_19385.
2) 4-Phospho-L-aspartate => L-Aspartate 4-semialdehyde. L-Aspartate 4-semialdehyde + Orthophosphate + NADP+ <=> 4-Phospho-L-aspartate + NADPH + H+ (R02291, EC 1.2.1.11). Catalysed by aspartate-semialdehyde dehydrogenase: GFH48_19380, GFH48_26420.
3) L-Aspartate 4-semialdehyde <=> L-Homoserine. L-Homoserine + NAD+ <=> L-Aspartate 4-semialdehyde + NADH + H+ (R01773, EC 1.1.1.3). Catalysed by homoserine dehydrogenase: GFH48_14175. Alternatively: L-Homoserine + NADP+ <=> L-Aspartate 4-semialdehyde + NADPH + H+ (R01775, EC 1.1.1.3). Catalysed by homoserine dehydrogenase: GFH48_14175.
4) L-Homoserine => O-Phospho-L-homoserine. ATP + L-Homoserine <=> ADP + O-Phospho-L-homoserine (R01771, EC 2.7.1.39). Catalysed by homoserine kinase: GFH48_14165.
5) O-Phospho-L-homoserine => L-Threonine. O-Phospho-L-homoserine + H2O <=> L-Threonine + Orthophosphate (R01466, EC 4.2.3.1). Catalysed by threonine synthase: GFH48_15630.

Reaction sequence 2:
1) L-Aspartate => 4-Phospho-L-aspartate. Reaction R00480 (GFH48_19385), as in step 1 of reaction sequence 1.
2) 4-Phospho-L-aspartate => L-Aspartate 4-semialdehyde. Reaction R02291 (GFH48_19380, GFH48_26420), as in step 2 of reaction sequence 1.
3) L-Aspartate 4-semialdehyde => L-2,4-Diaminobutanoate. L-Glutamate + L-Aspartate 4-semialdehyde <=> 2-Oxoglutarate + L-2,4-Diaminobutanoate (R06977, EC 2.6.1.76). Catalysed by diaminobutyrate-2-oxoglutarate transaminase: GFH48_11840, ectB (GFH48_30780).
4) L-2,4-Diaminobutanoate => N(gamma)-Acetyldiaminobutyrate. L-2,4-Diaminobutanoate + Acetyl-CoA <=> N(gamma)-Acetyldiaminobutyrate + CoA (R06978, EC 2.3.1.178). Catalysed by L-2,4-diaminobutyric acid acetyltransferase: ectA (GFH48_30785).
5) N(gamma)-Acetyldiaminobutyrate => Ectoine. N(gamma)-Acetyldiaminobutyrate <=> H2O + Ectoine (R06979, EC 4.2.1.108). Catalysed by L-ectoine synthase: ectC (GFH48_30775).

Reaction sequence 3:
1) 3-Phospho-D-glycerate <=> 3-Phosphonooxypyruvate. 3-Phospho-D-glycerate + NAD+ <=> 3-Phosphonooxypyruvate + NADH + H+ (R01513, EC 1.1.1.95). Catalysed by D-3-phosphoglycerate dehydrogenase / 2-oxoglutarate reductase: GFH48_13395, GFH48_26490.
2) 3-Phosphonooxypyruvate <=> O-Phospho-L-serine. O-Phospho-L-serine + 2-Oxoglutarate <=> 3-Phosphonooxypyruvate + L-Glutamate (R04173, EC 2.6.1.52). Catalysed by phosphoserine aminotransferase: serC (GFH48_22775).
3) O-Phospho-L-serine => L-Serine. O-Phospho-L-serine + H2O <=> L-Serine + Orthophosphate (R00582, EC 3.1.3.3). Catalysed by phosphoserine phosphatase: GFH48_20870.

Reaction sequence 4:
1) Glycine + Lipoylprotein <=> [Protein]-S8-aminomethyldihydrolipoyllysine + CO2 (R03425, EC 1.4.4.2). Catalysed by glycine cleavage system P protein (glycine dehydrogenase): gcvP (GFH48_33740).
2) [Protein]-S8-aminomethyldihydrolipoyllysine + Tetrahydrofolate <=> Dihydrolipoylprotein + 5,10-Methylenetetrahydrofolate + Ammonia (R04125, EC 2.1.2.10). Catalysed by glycine cleavage system T protein (aminomethyltransferase): gcvT (GFH48_13605).
3) Dihydrolipoylprotein => Lipoylprotein. Dihydrolipoylprotein + NAD+ <=> Lipoylprotein + NADH + H+ (R03815, EC 1.8.1.4). Catalysed by dihydrolipoyl dehydrogenase: lpdA (GFH48_05975), lpdA (GFH48_29050).
4) From the substrate of step 2: Glycine + Tetrahydrofolate => Ammonia + 5,10-Methylenetetrahydrofolate. Glycine + Tetrahydrofolate + NAD+ <=> 5,10-Methylenetetrahydrofolate + Ammonia + CO2 + NADH + H+ (R01221, EC 1.4.1.27). Catalysed by glycine cleavage system P protein (glycine dehydrogenase): gcvP; dihydrolipoyl dehydrogenase: lpdA; glycine cleavage system T protein (aminomethyltransferase): gcvT; glycine cleavage system H protein: gcvH (GFH48_03695), gcvH (GFH48_13610).

Reaction sequence 5:
1) L-Serine + L-Homocysteine => L-Cystathionine. L-Serine + L-Homocysteine <=> L-Cystathionine + H2O (R01290, EC 4.2.1.22). Catalysed by cystathionine beta-synthase: GFH48_24105.
2) L-Cystathionine <=> L-Cysteine. L-Cystathionine + H2O <=> L-Cysteine + Ammonia + 2-Oxobutanoate (R01001, EC 4.4.1.1). Catalysed by cystathionine gamma-lyase: GFH48_20890.

Reaction sequence 6 (genes listed for only part of it):
1) Betaine => N,N-Dimethylglycine. Reaction R13016.
2) N,N-Dimethylglycine => Sarcosine. Reaction R01564 or R01565 or R13028.
3) Sarcosine => Glycine. Sarcosine + H2O + Oxygen <=> Glycine + Formaldehyde + Hydrogen peroxide (R00610, EC 1.5.3.1). Catalysed by sarcosine oxidase: solA (GFH48_33550).
4) Glycine <=> L-Serine. 5,10-Methylenetetrahydrofolate + Glycine + H2O <=> Tetrahydrofolate + L-Serine (R00945, EC 2.1.2.1). Catalysed by glycine hydroxymethyltransferase: GFH48_13615, GFH48_14125, GFH48_16785.
5) L-Serine => Pyruvate. L-Serine <=> Pyruvate + Ammonia (R00220, EC 4.3.1.17). Catalysed by L-serine dehydratase: GFH48_13620.

Further reactions:
  L-2,4-Diaminobutanoate => 1,3-Diaminopropane. L-2,4-Diaminobutanoate <=> 1,3-Diaminopropane + CO2 (R07650, EC 4.1.1.86). Catalysed by L-2,4-diaminobutyrate decarboxylase: GFH48_29950.
  Ectoine => 5-Hydroxyectoine. Ectoine + 2-Oxoglutarate + Oxygen <=> 5-Hydroxyectoine + Succinate + CO2 (R08050, EC 1.14.11.55). Catalysed by ectoine hydroxylase: thpD (GFH48_30770).
  L-Threonine <=> Glycine. L-Threonine <=> Glycine + Acetaldehyde (R00751, EC 4.1.2.48). Catalysed by threonine aldolase: GFH48_35915.
  Glycine <=> L-2-Amino-3-oxobutanoic acid. Acetyl-CoA + Glycine <=> CoA + L-2-Amino-3-oxobutanoic acid (R00371, EC 2.3.1.29). Catalysed by glycine C-acetyltransferase: GFH48_07985.
  Glycine <=> L-Allothreonine. L-Allothreonine <=> Glycine + Acetaldehyde (R06171, EC 4.1.2.48). Catalysed by threonine aldolase: GFH48_35915.
  L-Serine => L-Cysteine. L-Serine + Hydrogen sulfide <=> L-Cysteine + H2O (R00891, EC 4.2.1.22). Catalysed by cystathionine beta-synthase: GFH48_24105.
  L-Serine => Phosphatidylserine. CDP-diacylglycerol + L-Serine <=> CMP + Phosphatidylserine (R01800, EC 2.7.8.8). Catalysed by CDP-diacylglycerol---serine O-phosphatidyltransferase: pssA (GFH48_09655).
  L-Serine => L-Tryptophan. L-Serine + Indoleglycerol phosphate <=> L-Tryptophan + D-Glyceraldehyde 3-phosphate + H2O (R02722, EC 4.2.1.20). Catalysed by tryptophan synthase beta chain: trpB (GFH48_29755).
  D-Glycerate => 2-Phospho-D-glycerate. D-Glycerate + ATP <=> 2-Phospho-D-glycerate + ADP (R08572, EC 2.7.1.165). Catalysed by glycerate 2-kinase: GFH48_09690.
  2-Phospho-D-glycerate <=> 3-Phospho-D-glycerate (R01518, EC 5.4.2.11). Catalysed by 2,3-bisphosphoglycerate-dependent phosphoglycerate mutase: GFH48_22215.

The pathway described above: Glycine, serine and threonine metabolism - Streptomyces fagopyri
KEGG pathway sfy00260
Class: Metabolism > Amino acid metabolism

Serine is derived from 3-phospho-D-glycerate, an intermediate of glycolysis, and glycine is derived from serine. Threonine is an essential amino acid, which animals cannot synthesize. In bacteria and plants, threonine is derived from aspartate.

Modules complete in this genome:
  Serine biosynthesis, glycerate-3P => serine (M00020)
  Ectoine biosynthesis, aspartate => ectoine (M00033)
  Cysteine biosynthesis, homocysteine + serine => cysteine (M00338)
  Threonine biosynthesis, aspartate => homoserine => threonine (M00018)
  Glycine cleavage system (M00621)
